Cytoskeleton organisation > microfilament network > actin polymerisation > Arp2/3 actin polymerization initiation complex > component ArpC5
Digitaria exilis, MapMan bin assignment (PLAZA 5.0)

Identifier: 20.2.2.1.7
Parent bin: Cytoskeleton organisation > microfilament network > actin polymerisation > Arp2/3 actin polymerization initiation complex

Genes assigned to this bin (2):
- Dexi8B01G0011340
- Dexi8A01G0012520
